glycine cleavage

Organism: Citrus sinensis
Source: SweetorangeCyc enzyme list, placed on PMN pathways by enzyme name (computationally predicted pathway/genome database)

Reactions in order:
1. glycine + a [glycine-cleavage complex H protein] N6-[(R)-lipoyl]-L-lysine + H+ <=> a [glycine-cleavage complex H protein] N6-aminomethyldihydrolipoyl-L-lysine + CO2 (EC 1.4.4.2; GCVP-RXN)
   enzyme: glycine decarboxylase, encoded by ORANGE1.1G044104M.G, ORANGE1.1G001531M.G
   follows step 3
2. a [glycine-cleavage complex H protein] N6-aminomethyldihydrolipoyl-L-lysine + a tetrahydrofolate <=> a [glycine-cleavage complex H protein] N6-dihydrolipoyl-L-lysine + a 5,10-methylenetetrahydrofolate + ammonium (EC 2.1.2.10; GCVT-RXN)
   enzyme: aminomethyltransferase, encoded by ORANGE1.1G044104M.G, ORANGE1.1G015308M.G, ORANGE1.1G014411M.G
3. a [glycine-cleavage complex H protein] N6-dihydrolipoyl-L-lysine + NAD+ <=> a [glycine-cleavage complex H protein] N6-[(R)-lipoyl]-L-lysine + NADH + H+ (EC 1.8.1.4; RXN-8629)
   enzyme: H-Gcv-protein-(dihydrolipoyl)lysine:NAD+ oxidoreductase, encoded by ORANGE1.1G044104M.G

Genes (4): ORANGE1.1G044104M.G, ORANGE1.1G001531M.G, ORANGE1.1G015308M.G, ORANGE1.1G014411M.G

Identifier: GLYCLEAV-PWY
Synonyms: glycine cleavage system; glycine decarboxylase complex; gcv system; glycine cleavage complex
Pathway class: Glycine Degradation
Evidence in the reference record: experimental

Summary (from the reference record of this pathway):
General Background 2-oxo acid dehydrogenase complexes convert 2-oxo acids to the corresponding acyl-CoA derivatives and produce NADH and CO2 in an irreversible reaction. Five members of this family are known at present, including the pyruvate dehydrogenase complex (PDHC), the 2-oxoglutarate dehydrogenase complex (OGDHC), the branched-chain α-keto acid dehydrogenase complex (BCDHC), the glycine cleavage complex (GDHC - this pathway), and the acetoin dehydrogenase complex (ADHC). They all function at strategic points in (usually aerobic) catabolic pathways and are subject to stringent control [PMID 9655933]. With the exception of GDHC, the 2-oxo acid dehydrogenase complexes share a common structure. They consist of three main components, namely a 2-oxo acid dehydrogenase (E1), a dihydrolipoamide acyltransferase (E2), and dihydrolipoamide dehydrogenase (E3). In Gram-positive bacteria and mitochondria, the E1 component is a heterodimer composed of two subunits, while in Gram-negative bacteria it is made of a single type of subunit. In all cases described so far, many copies of each subunit assemble to form the full complex. For example, the Escherichia coli K-12 pyruvate dehydrogenase comprises 24, 24, and 12 units of the E1, E2, and E3 components, respectively. The core of the complex is made of either 24 (Gram-negative bacteria) or 60 (mitochondria) E2 units, which contain the lipoyl active site in the form of lipoyllysine, as well as binding sites for the other two subunits. E1, which contains a thiamine diphosphate cofactor, catalyzes the binding of the 2-oxo acid to the lipoyl group of E2, which then transfers an acyl group (the nature of the acyl group depends on the particular enzyme) to coenzyme A, forming an acyl-CoA. During this transfer, the lipoyl group is reduced to dihydrolipoyl. E3 then transfers the protons to NAD, forming NADH and restoring the dihydrolipoyllysine group back to lipoyllysine. Cryoelectron microscopy of PDHC from Geobacillus stearothermophilus [PMID 12411477] and ox kidney [PMID 11752427] has revealed that the E2 inner core is surrounded by an outer shell of E1 and E3 components, with the lipoyl domains confined to the annular space between them where they must make successive journeys between the three types of active sites (E1-E3), which are physically far apart [PMID 12795594]. About This Pathway In eukaryotes the mitochondrial glycine cleavage complex (glycine decarboxylase complex) is a loosely-associated multienzyme complex that catalyzes the oxidative cleavage of glycine to carbon dioxide, ammonia, and a methylene group, in a multistep reaction (in [PMID 15791207]). The methylene group, carried by 5,10-methylenetetrahydropteroyl mono-L-glutamate, enters cellular one-carbon metabolism. In mammals, it is the primary pathway for glycine catabolism [PMID 6402507]. The glycine cleavage complex is composed of four different proteins: the P-protein (EC 1.4.4.2, glycine dehydrogenase (aminomethyl-transferring)); the T-protein (EC 2.1.2.10, aminomethyltransferase); the L-protein (EC 1.8.1.4, dihydrolipoyl dehydrogenase); and the H-protein (lipoyl-carrier protein, a non-enzyme that contains a lipoyl group that interacts successively with the three other components of the complex during the enzymatic reactions. The L-protein (also known as the E3 component) also participates in the pyruvate decarboxylation to acetyl CoA, the 2-oxoglutarate decarboxylation to succinyl-CoA, and the 2-oxoisovalerate decarboxylation to isobutanoyl-CoA multienzyme systems. In plants, this complex is known as the glycine decarboxylase complex and functions in photorespiration. Its components from the mitochondria of Pisum sativum (pea) leaf have been extensively studied [PMID 3080433] and reviewed in [PMID 11286922]. In vertebrates, the components of the glycine cleavage complex from Gallus gallus (chicken) have been well studied [PMID 1993704, 1526969, 1993703]. The glycine cleavage complex is also present in bacteria as shown here for the Escherichia coli glycine cleavage system [PMID 11495998]. In addition, components of the glycine cleavage complex have been characterized in archaea including the T-protein from Pyrococcus horikoshii [PMID 15272174] and the L-protein from halophilic archaebacteria [PMID 6426463, 8655478] (although the role of the L-protein in glycine metabolism in halophiles is unclear [PMID 8655478]). In yeast, studies have been done on the regulation of genes encoding components of the glycine cleavage complex [PMID 12702322]. In humans, non-ketotic hyperglycinemia results from deficiency-causing mutations in the genes encoding P-protein, or T-protein. This autosomal recessively inherited disorder results in accumulation of large amounts of glycine in body fluids such as plasma and cerebrospinal fluid, causing severe neurological symptoms [PMID 16450403] and in [PMID 16051266]. Mutations in gene DLD that encodes L-protein can result in lipoamide dehydrogenase deficiency, a disease with multiple physiological symptoms and significant morbidity [PMID 9934985]. Crystal structures of the components of the glycine cleavage complex have been determined from plant, animal, and bacterial sources. References include: P-protein [PMID 15791207], T-protein [PMID 15272174, 16051266], L-protein [PMID 10806386], and H-protein [PMID 10806386]. The reactions of the glycine cleavage complex are reversible, and also provide a route for glycine biosynthesis (see MetaCyc pathway glycine biosynthesis II).
